Organism: Homo sapiens
Source: HumanCyc 17.1
This pathway was predicted computationally in this organism.

Reaction steps:
1. H+ + S-adenosyl-L-methionine => S-adenosyl-L-methioninamine + CO2 (EC 4.1.1.50)
   enzyme: S-adenosylmethionine decarboxylase proenzyme, encoded by AMD1. Note: S-adenosylmethionine decarboxylase (AdoMetDC) is an essential enzyme for the biosynthesis of polyamines and is one of a small class of enzymes that use a covalently bound pyruvoyl prosthetic group. The pyruvoyl group is thought to act analogously to pyridoxal phosphate cofactor by forming a Schiff base with the amino group of the substrate and then serving as an electron sink to facilitate the decarboxylation [PMID 2018773]. Four of these enzymes, histidine decarboxylase (E.C. 4.1.1.22), phosphatidylserine decarboxylase, aspartate 1-decarboxylase, and S-adenosylmethionine decarboxylase are decarboxylases forming important biological amines. All of these enzymes are known to have the pyruvoyl prosthetic group attached via an amide linkage to the amino terminus of the α subunit. Two other enzymes in this group are are D-proline reductase and glycine reductase (E.C. 1.21.4.2) [PMID 10574985]. Pyruvoyl-containing enzymes are expressed as a zymogen which is processed post-translationally by a self-maturation cleavage called serinolysis. In this process the pyruvoul group is formed from a serine residue, splitting the presursor protein into two parts which become the α and β subunits. In some cases additional subunits may be involved. S-adenosylmethionine decarboxylase is a short lived enzyme. The enzyme is deactivated by substrate-mediated transamination, which is followed by rapid ubiquination and degradation by the 26 S proteasome [PMID 14918534].
   enzyme: S-adenosylmethionine decarboxylase, gene not recorded; evidence: experimental, PMID 10378277, 10574985. Note: S-adenosylmethionine decarboxylase (AdoMetDC) is an essential enzyme for the biosynthesis of polyamines and is one of a small class of enzymes that use a covalently bound pyruvoyl prosthetic group. The pyruvoyl group is thought to act analogously to pyridoxal phosphate cofactor by forming a Schiff base with the amino group of the substrate and then serving as an electron sink to facilitate the decarboxylation [PMID 2018773]. Four of these enzymes, histidine decarboxylase (E.C. 4.1.1.22), phosphatidylserine decarboxylase, aspartate 1-decarboxylase, and S-adenosylmethionine decarboxylase are decarboxylases forming important biological amines. All of these enzymes are known to have the pyruvoyl prosthetic group attached via an amide linkage to the amino terminus of the α subunit. Two other enzymes in this group are are D-proline reductase and glycine reductase (E.C. 1.21.4.2) [PMID 10574985]. Pyruvoyl-containing enzymes are expressed as a zymogen which is processed post-translationally by a self-maturation cleavage called serinolysis. In this process the pyruvoul group is formed from a serine residue, splitting the presursor protein into two parts which become the α and β subunits. In some cases additional subunits may be involved. S-adenosylmethionine decarboxylase is a short lived enzyme. The enzyme is deactivated by substrate-mediated transamination, which is followed by rapid ubiquination and degradation by the 26 S proteasome [PMID 14918534].
2. S-adenosyl-L-methioninamine + spermidine => S-methyl-5'-thioadenosine + spermine + H+ (EC 2.5.1.22)
   enzyme: Spermine synthase, encoded by SMS
   enzyme: spermine synthase, encoded by SMS; evidence: experimental, PMID 2730590. Note: Mammalian cells have separate spermidine synthase and spermine synthase activities for the synthesis of polyamines. The human spermine synthase has been purified to homogeneity and partially characterized [PMID 2730590]. The enzyme was found in all tissues studied. Human kidney contained the highest spermine synthase activity, and in both the kidney and the placenta spermine synthase surpassed spermidine synthase activity 3- and 5-fold respectively. Very high spermidine synthase activity was present in the pancreas, where it surpassed spermine synthase activity 25-fold. Thus there are large differences in both synthase activities in various tissues [PMID 2730590]. Isoelectric focusing of the enzyme revealed two bands, with pl values of 4.9 and 5.0.
   enzyme: spermine synthase, gene not recorded

Genes (2): AMD1, SMS

Pathway name: spermine biosynthesis

Identifier: ARGSPECAT-PWY
Pathway class: Amide, Amidine, Amine, and Polyamine Biosynthesis
Evidence: computational
